L-methionine biosynthesis via de novo pathway in Sphingomonas ginkgonis

Class: Amino-acid biosynthesis. Proteins placed by automatic annotation (unreviewed entries).

Sub-pathway: L-homoserine from L-aspartate
Step 1 of 3: aspartate kinase (EC 2.7.2.4). Genes: HMF7854_04110 (A0A429VDU6)
  L-aspartate + ATP = 4-phospho-L-aspartate + ADP [RHEA:23776]
Step 2 of 3: aspartate-semialdehyde dehydrogenase (EC 1.2.1.11). Genes: asd (HMF7854_07865, A0A3R9Y5V8)
  L-aspartate 4-semialdehyde + phosphate + NADP(+) = 4-phospho-L-aspartate + NADPH + H(+) [RHEA:24284]

Not placed at a step:
Other members. Genes: HMF7854_00805 (A0A3R9WLY2)
